Organism: Zea mays
Source: MapMan bin assignment (MapMan store resource 537)

Genes assigned to this bin (5):
LOC100283106, LOC542600, LOC100272466, LOC541984, Zm00001d040631

MapMan bin: Protein homeostasis > ubiquitin-proteasome system > ubiquitin-fold protein conjugation > ubiquitin conjugation (ubiquitylation) > polyubiquitination > Ubc13-Uev1 conjugating E2 complex > component Ubc13
Identifier: 19.2.2.1.5.1.1
Parent bin: Protein homeostasis > ubiquitin-proteasome system > ubiquitin-fold protein conjugation > ubiquitin conjugation (ubiquitylation) > polyubiquitination > Ubc13-Uev1 conjugating E2 complex
